Path2Models BMID000000140419: Amino sugar and nucleotide sugar metabolism
Organism: Phaeodactylum tricornutum (strain CCAP 1055/1)
23 reactions and 24 genes.
The model assigns no subsystems; reactions are grouped by the KEGG pathway of their KEGG reaction, so a group may be only a fragment of its pathway. Arrows are two-way because the pipeline did not curate directions.

- alpha-D-mannose 1-phosphate(2-) ⇌ D-mannopyranose 6-phosphate(2-) in the intracellular. D-mannose 6-phosphate 1,6-phosphomutase (EC 5.4.2.8), encoded by PMM1 [PHATRDRAFT_28882].
- beta-D-fructofuranose 6-phosphate(2-) ⇌ D-mannopyranose 6-phosphate(2-) in the intracellular. D-mannose-6-phosphate aldose-ketose-isomerase (EC 5.3.1.8), encoded by PMI1 [PHATRDRAFT_44264].
- H(+) + GDP-4-dehydro-6-deoxy-alpha-D-mannose(2-) + NADPH ⇌ GDP-beta-L-fucose(2-) + NADP(+) in the intracellular. GDP-L-fucose:NADP+ 4-oxidoreductase (3,5-epimerizing) (EC 1.1.1.271), encoded by PHATRDRAFT_15125.
- H(+) + CDP-4-dehydro-6-deoxy-D-glucose(2-) + NADPH ⇌ CDP-4-dehydro-3,6-dideoxy-D-glucose(2-) + H2O + NADP(+) in the intracellular. CDP-4-dehydro-3,6-dideoxy-D-glucose:NADP+ 3-oxydoreductase (EC 1.17.1.1), encoded by PHATRDRAFT_12989.
- H(+) + NADH(2-) + CDP-4-dehydro-6-deoxy-D-glucose(2-) ⇌ CDP-4-dehydro-3,6-dideoxy-D-glucose(2-) + H2O + NAD(+) in the intracellular. CDP-4-dehydro-3,6-dideoxy-D-glucose:NAD+ 3-oxydoreductase (EC 1.17.1.1), encoded by PHATRDRAFT_12989.
- H2O + UDP-D-glucose(2-) + 2 NAD(+) ⇌ 3 H(+) + 2 NADH(2-) + UDP-alpha-D-glucuronate(3-) in the intracellular. UDP-glucose:NAD+ 6-oxidoreductase (EC 1.1.1.22), encoded by UGDH1 [PHATR_18745].
- 2 ferrocytochrome b5 + NAD(+) ⇌ NADH(2-) + 2 ferricytochrome b5 in the intracellular. NADH:ferricytochrome-b5 oxidoreductase (EC 1.6.2.2), encoded by PHATRDRAFT_16490 or PHATRDRAFT_29658.
- H(+) + diphosphate(3-) + UDP-alpha-D-glucuronate(3-) ⇌ H(+) + 1-phosphonato-alpha-D-glucuronate(3-) + UTP (3-) in the intracellular. UTP:1-phospho-alpha-D-glucuronate uridylyltransferase (EC 2.7.7.44, 2.7.7.64), encoded by PHATRDRAFT_54493.
- H(+) + diphosphate(3-) + UDP-N-acetyl-alpha-D-glucosamine(2-) ⇌ H(+) + UTP (3-) + N-acetyl-alpha-D-glucosamine 1-phosphate(2-) in the intracellular. UTP:N-acetyl-alpha-D-glucosamine-1-phosphate uridylyltransferase (EC 2.7.7.23), encoded by PHATRDRAFT_54703.
- N-acetyl-D-glucosamine 6-phosphate ⇌ N-acetyl-alpha-D-glucosamine 1-phosphate(2-) in the intracellular. N-Acetyl-D-glucosamine 1-phosphate 1,6-phosphomutase (EC 5.4.2.3), encoded by PHATRDRAFT_51225.
- H(+) + diphosphate(3-) + UDP-L-arabinose(2-) ⇌ H(+) + UTP (3-) + beta-L-arabinose 1-phosphate(2-) in the intracellular. UTP:beta-L-arabinose-1-phosphate uridylyltransferase (EC 2.7.7.37, 2.7.7.64), encoded by PHATRDRAFT_54493.
- H2O + GDP-4-dehydro-6-deoxy-alpha-D-mannose(2-) ⇌ GDP-alpha-D-mannose in the intracellular. GDP-mannose 4,6-hydro-lyase (GDP-4-dehydro-6-deoxy-D-mannose-forming) (EC 4.2.1.47), encoded by GMD1 [PHATRDRAFT_25417].
- H(+) + beta-L-fucose 1-phosphate(2-) + ADP ⇌ ATP + L-fucose in the intracellular. ATP:6-deoxy-L-galactose 1-phosphotransferase (EC 2.7.1.52), encoded by PHATRDRAFT_bd1431.
- H(+) + alpha-D-galactose 1-phosphate(2-) + ADP ⇌ ATP + D-galactopyranose in the intracellular. ATP:D-galactose 1-phosphotransferase (EC 2.7.1.6), encoded by GALK1 [PHATRDRAFT_3369].
- H2O + UDP-alpha-D-6-sulfoquinovose ⇌ UDP-D-glucose(2-) + HSO(3)(-) in the intracellular. UDP-6-sulfo-6-deoxyglucose sulfohydrolase (EC 3.13.1.1), encoded by SQD1 [PHATR_21201].
- UDP-D-glucose(2-) ⇌ UDP-alpha-D-galactose in the intracellular. UDP-glucose 4-epimerase (EC 5.1.3.2), encoded by PHATRDRAFT_27190 or GALE1 [PHATR_46785].
- N,N'-diacetylchitobiose + H2O ⇌ 2 N-acetyl-D-glucosamine in the intracellular. chitobiose N-acetylglucosaminohydrolase (EC 3.2.1.52), encoded by PHATRDRAFT_49563.
- beta-D-fructofuranose 6-phosphate(2-) ⇌ alpha-D-glucose 6-phosphate(2-) in the intracellular. alpha-D-Glucose 6-phosphate ketol-isomerase (EC 5.3.1.9), encoded by GPI_2 [PHATRDRAFT_53878] or GPI_3 [PHATRDRAFT_56512].
- alpha-D-glucose 6-phosphate(2-) ⇌ alpha-D-glucose 1-phosphate(2-) in the intracellular. alpha-D-Glucose 1-phosphate 1,6-phosphomutase (EC 5.4.2.10, 5.4.2.2, 5.4.2.5, 5.4.2.6, 5.4.2.8), encoded by PGM_2 [PHATRDRAFT_50118] or UGP/PGM [PHATRDRAFT_50444] or PGM_1 [PHATRDRAFT_50718].
- H(+) + alpha-D-glucose 6-phosphate(2-) + ADP ⇌ ATP + alpha-D-glucose in the intracellular. ATP:alpha-D-glucose 6-phosphotransferase (EC 2.7.1.1, 2.7.1.2), encoded by PHATRDRAFT_48774.
- an oligophosphate + alpha-D-glucose ⇌ an oligophosphate + alpha-D-glucose 6-phosphate(2-) in the intracellular. Polyphosphate:D-glucose 6-phosphotransferase (EC 2.7.1.63), encoded by PHATRDRAFT_48774.
- L-glutamine zwitterion + beta-D-fructofuranose 6-phosphate(2-) ⇌ 2-ammonio-2-deoxy-D-glucopyranose 6-phosphate(1-) + L-glutamate in the intracellular. L-glutamine:D-fructose-6-phosphate isomerase (deaminating) (EC 2.6.1.16), encoded by GFA1 [PHATRDRAFT_14994].
- H2O + 2-ammonio-2-deoxy-D-glucopyranose 6-phosphate(1-) ⇌ NH4(+) + beta-D-fructofuranose 6-phosphate(2-) in the intracellular. D-glucosamine-6-phosphate aminohydrolase (ketol isomerizing) (EC 3.5.99.6), encoded by GFA1 [PHATRDRAFT_14994].